A KEGG organism pathway
Organism: Rhodospirillum rubrum ATCC 11170 (Prokaryotes > Bacteria > Alphaproteobacteria > Rhodospirillum)
The steps and any description are KEGG's general ones. This genome's genes are matched to them by orthology.

Reactions:
  L-Tyrosine => L-Tyrosyl-tRNA(Tyr). ATP + L-Tyrosine + tRNA(Tyr) <=> AMP + Diphosphate + L-Tyrosyl-tRNA(Tyr) (R02918, EC 6.1.1.1). Catalysed by tyrosyl-tRNA synthetase: Rru_A2032.
  L-Alanine => L-Alanyl-tRNA. ATP + L-Alanine + tRNA(Ala) <=> AMP + Diphosphate + L-Alanyl-tRNA (R03038, EC 6.1.1.7). Catalysed by alanyl-tRNA synthetase: Rru_A2818.
  L-Arginine => L-Arginyl-tRNA(Arg). ATP + L-Arginine + tRNA(Arg) <=> AMP + Diphosphate + L-Arginyl-tRNA(Arg) (R03646, EC 6.1.1.19). Catalysed by arginyl-tRNA synthetase: Rru_A1779.
  L-Asparaginyl-tRNA(Asn) => L-Aspartyl-tRNA(Asn). L-Asparaginyl-tRNA(Asn) + L-Glutamate + Orthophosphate + ADP <=> L-Aspartyl-tRNA(Asn) + L-Glutamine + ATP + H2O (R04212, EC 6.3.5.6). Catalysed by aspartyl-tRNA(Asn)/glutamyl-tRNA(Gln) amidotransferase subunit A: Rru_A3176; aspartyl-tRNA(Asn)/glutamyl-tRNA(Gln) amidotransferase subunit B: Rru_A3175; aspartyl-tRNA(Asn)/glutamyl-tRNA(Gln) amidotransferase subunit C: Rru_A3177.
  L-Cysteine => L-Cysteinyl-tRNA(Cys). ATP + L-Cysteine + tRNA(Cys) <=> AMP + Diphosphate + L-Cysteinyl-tRNA(Cys) (R03650, EC 6.1.1.16). Catalysed by cysteinyl-tRNA synthetase: Rru_A0689.
  Glutaminyl-tRNA => L-Glutamyl-tRNA(Gln). Glutaminyl-tRNA + L-Glutamate + Orthophosphate + ADP <=> L-Glutamyl-tRNA(Gln) + L-Glutamine + ATP + H2O (R03905, EC 6.3.5.7). Catalysed by aspartyl-tRNA(Asn)/glutamyl-tRNA(Gln) amidotransferase subunit A: Rru_A3176; aspartyl-tRNA(Asn)/glutamyl-tRNA(Gln) amidotransferase subunit B: Rru_A3175; aspartyl-tRNA(Asn)/glutamyl-tRNA(Gln) amidotransferase subunit C: Rru_A3177.
  Glycine => Glycyl-tRNA(Gly). ATP + Glycine + tRNA(Gly) <=> AMP + Diphosphate + Glycyl-tRNA(Gly) (R03654, EC 6.1.1.14). Catalysed by glycyl-tRNA synthetase alpha chain: Rru_A2954; glycyl-tRNA synthetase beta chain: Rru_A2955.
  L-Histidine => L-Histidyl-tRNA(His). ATP + L-Histidine + tRNA(His) <=> AMP + Diphosphate + L-Histidyl-tRNA(His) (R03655, EC 6.1.1.21). Catalysed by histidyl-tRNA synthetase: Rru_A0748.
  L-Isoleucine => L-Isoleucyl-tRNA(Ile). ATP + L-Isoleucine + tRNA(Ile) <=> AMP + Diphosphate + L-Isoleucyl-tRNA(Ile) (R03656, EC 6.1.1.5). Catalysed by isoleucyl-tRNA synthetase: Rru_A2966.
  L-Leucine => L-Leucyl-tRNA. ATP + L-Leucine + tRNA(Leu) <=> AMP + Diphosphate + L-Leucyl-tRNA (R03657, EC 6.1.1.4). Catalysed by leucyl-tRNA synthetase: Rru_A3631.
  L-Lysine => L-Lysyl-tRNA. ATP + L-Lysine + tRNA(Lys) <=> AMP + Diphosphate + L-Lysyl-tRNA (R03658, EC 6.1.1.6). Catalysed by lysyl-tRNA synthetase, class I: Rru_A0503.
  L-Methionine => L-Methionyl-tRNA. ATP + L-Methionine + tRNA(Met) <=> AMP + Diphosphate + L-Methionyl-tRNA (R03659, EC 6.1.1.10). Catalysed by methionyl-tRNA synthetase: Rru_A1701.
  L-Methionyl-tRNA + 10-Formyltetrahydrofolate <=> Tetrahydrofolate + N-Formylmethionyl-tRNA (R03940, EC 2.1.2.9). Catalysed by methionyl-tRNA formyltransferase: Rru_A3351.
  L-Phenylalanine => L-Phenylalanyl-tRNA(Phe). ATP + L-Phenylalanine + tRNA(Phe) <=> AMP + Diphosphate + L-Phenylalanyl-tRNA(Phe) (R03660, EC 6.1.1.20). Catalysed by phenylalanyl-tRNA synthetase alpha chain: Rru_A3523; phenylalanyl-tRNA synthetase beta chain: Rru_A3524.
  L-Proline => L-Prolyl-tRNA(Pro). ATP + L-Proline + tRNA(Pro) <=> AMP + Diphosphate + L-Prolyl-tRNA(Pro) (R03661, EC 6.1.1.15). Catalysed by prolyl-tRNA synthetase: Rru_A1576.
  L-Serine => L-Seryl-tRNA(Ser). ATP + L-Serine + tRNA(Ser) <=> AMP + Diphosphate + L-Seryl-tRNA(Ser) (R03662, EC 6.1.1.11). Catalysed by seryl-tRNA synthetase: Rru_A1770.
  L-Threonine => L-Threonyl-tRNA(Thr). ATP + L-Threonine + tRNA(Thr) <=> AMP + Diphosphate + L-Threonyl-tRNA(Thr) (R03663, EC 6.1.1.3). Catalysed by threonyl-tRNA synthetase: Rru_A3487.
  L-Tryptophan => L-Tryptophanyl-tRNA(Trp). ATP + L-Tryptophan + tRNA(Trp) <=> AMP + Diphosphate + L-Tryptophanyl-tRNA(Trp) (R03664, EC 6.1.1.2). Catalysed by tryptophanyl-tRNA synthetase: Rru_A3535.
  L-Valine => L-Valyl-tRNA(Val). ATP + L-Valine + tRNA(Val) <=> AMP + Diphosphate + L-Valyl-tRNA(Val) (R03665, EC 6.1.1.9). Catalysed by valyl-tRNA synthetase: Rru_A1796.
  L-Aspartate => L-Aspartyl-tRNA(Asp). tRNA(Asp) + L-Aspartate + ATP <=> L-Aspartyl-tRNA(Asp) + Diphosphate + AMP (R05577, EC 6.1.1.12). Catalysed by aspartyl-tRNA synthetase: Rru_A2072.
  L-Glutamate => L-Glutamyl-tRNA(Glu). tRNA(Glu) + L-Glutamate + ATP <=> L-Glutamyl-tRNA(Glu) + Diphosphate + AMP (R05578, EC 6.1.1.17). Catalysed by glutamyl-tRNA synthetase: Rru_A0688, Rru_A1601.
  L-Serine => L-Seryl-tRNA(Sec). ATP + L-Serine + tRNA(Sec) <=> AMP + Diphosphate + L-Seryl-tRNA(Sec) (R08218, EC 6.1.1.11). Catalysed by seryl-tRNA synthetase: Rru_A1770.

Other genes on the map:
  Rru_AR0006: tRNA-Ala [K14218]
  Rru_AR0012: tRNA-Ala [K14218]
  Rru_AR0013: tRNA-Ala [K14218]
  Rru_AR0020: tRNA-Ala [K14218]
  Rru_AR0044: tRNA-Ala [K14218]
  Rru_AR0062: tRNA-Ala [K14218]
  Rru_AR0068: tRNA-Ala [K14218]
  Rru_AR0002: tRNA-Arg [K14219]
  Rru_AR0003: tRNA-Arg [K14219]
  Rru_AR0031: tRNA-Arg [K14219]
  Rru_AR0065: tRNA-Arg [K14219]
  Rru_AR0036: tRNA-Asn [K14220]
  Rru_AR0056: tRNA-Asp [K14221]
  Rru_AR0035: tRNA-Cys [K14222]
  Rru_AR0010: tRNA-Gln [K14223]
  Rru_AR0011: tRNA-Gln [K14223]
  Rru_AR0025: tRNA-Glu [K14224]
  Rru_AR0027: tRNA-Glu [K14224]
  Rru_AR0049: tRNA-Gly [K14225]
  Rru_AR0059: tRNA-Gly [K14225]
  Rru_AR0070: tRNA-Gly [K14225]
  Rru_AR0039: tRNA-His [K14226]
  Rru_AR0005: tRNA-Ile [K14227]
  Rru_AR0019: tRNA-Ile [K14227]
  Rru_AR0045: tRNA-Ile [K14227]
  Rru_AR0063: tRNA-Ile [K14227]
  Rru_AR0001: tRNA-Leu [K14228]
  Rru_AR0015: tRNA-Leu [K14228]
  Rru_AR0028: tRNA-Leu [K14228]
  Rru_AR0037: tRNA-Leu [K14228]
  Rru_AR0067: tRNA-Leu [K14228]
  Rru_AR0016: tRNA-Lys [K14229]
  Rru_AR0034: tRNA-Lys [K14229]
  Rru_AR0009: tRNA-Met [K14230]
  Rru_AR0023: tRNA-Met [K14230]
  Rru_AR0038: tRNA-Met [K14230]
  Rru_AR0041: tRNA-Met [K14230]
  Rru_AR0053: tRNA-Met [K14230]
  Rru_AR0052: tRNA-Phe [K14231]
  Rru_AR0030: tRNA-Pro [K14232]
  Rru_AR0032: tRNA-Pro [K14232]
  Rru_AR0057: tRNA-Pro [K14232]
  Rru_AR0014: tRNA-Ser [K14233]
  Rru_AR0017: tRNA-Ser [K14233]
  Rru_AR0026: tRNA-Ser [K14233]
  Rru_AR0033: tRNA-Ser [K14233]
  Rru_AR0051: tRNA-Thr [K14234]
  Rru_AR0054: tRNA-Thr [K14234]
  Rru_AR0055: tRNA-Thr [K14234]
  Rru_AR0069: tRNA-Thr [K14234]
  Rru_AR0048: tRNA-Trp [K14235]
  Rru_AR0050: tRNA-Tyr [K14236]
  Rru_AR0029: tRNA-Val [K14237]
  Rru_AR0047: tRNA-Val [K14237]
  Rru_AR0058: tRNA-Val [K14237]

The pathway described above: Aminoacyl-tRNA biosynthesis - Rhodospirillum rubrum ATCC 11170
KEGG pathway rru00970
Class: Genetic Information Processing > Translation
